Protoheme biosynthesis in Croceicoccus naphthovorans

Class: Porphyrin-containing compound metabolism. Proteins placed by automatic annotation (unreviewed entries).

Sub-pathway: protoheme from protoporphyrin-IX
Step 1 of 1: protoporphyrin ferrochelatase (EC 4.98.1.1); coproporphyrin ferrochelatase (EC 4.99.1.9). Genes: hemH (AB433_01790, A0A0G3XCS3)
  heme b + 2 H(+) = protoporphyrin IX + Fe(2+) [RHEA:22584]
  Fe-coproporphyrin III + 2 H(+) = coproporphyrin III + Fe(2+) [RHEA:49572]
